Methionine biosynthesis in Cruoricaptor ignavus M1214

Genome GCF_014961145.1 (Bacteroidota); 4 of 10 orthologous groups present.

- MetC, Cystathionine gamma-synthase (COG0626; EC 2.5.1.48): IMZ16_RS09905 (WP_193439901.1, 383 aa)
- MetH1, Methionine synthase I (cobalamin-dependent), methyltransferase domain (COG0646; EC 2.1.1.13): IMZ16_RS05035 (WP_193440744.1, 338 aa)
- MetH2, Methionine synthase I, cobalamin-binding domain (COG1410; EC 2.1.1.13): IMZ16_RS05030 (WP_193440743.1, 895 aa)
- MetK, S-adenosylmethionine synthetase (COG0192; EC 2.5.1.6): IMZ16_RS05630 (WP_193439225.1, 425 aa)
Not found in this genome: ThrA (COG0460), MetA (COG1897), MET2 (COG2021), MET17 (COG2873), MetE (COG0620), MetK2 (COG1812)
